Organism: Dioscorea dumetorum
Source: MapMan bin assignment (PLAZA 5.0)

Transcriptional co-activator (1):
DDU482G0103

Factor (3):
DDU002G0644, DDU256G0364, DDU751G0007

Complex (6):
DDU613G0242, DDU440G0099, DDU550G0603, DDU059G0210, DDU188G0028, DDU256G0300

MapMan bin: Multi-process regulation > circadian clock system > evening element regulation
Identifier: 27.1.6
Parent bin: Multi-process regulation > circadian clock system
Child terms with annotated genes: Multi-process regulation > circadian clock system > evening element regulation > transcriptional co-activator (LNK) (1); Multi-process regulation > circadian clock system > evening element regulation > clock factor (REVEILLE) (3); Multi-process regulation > circadian clock system > evening element regulation > Evening Complex (EC) (6)
